Organism: Dioscorea dumetorum
Source: MapMan bin assignment (PLAZA 5.0)

Architectural protein (8):
DDU144G0017, DDU146G0004, DDU292G0016, DDU407G0370, DDU469G0247, DDU556G0567, DDU689G0495, DDU770G0008

MapMan bin: Chromatin organisation > chromatin structure > DNA bending
Identifier: 12.1.3
Parent bin: Chromatin organisation > chromatin structure
Child terms with annotated genes: Chromatin organisation > chromatin structure > DNA bending > architectural protein (HMG-B) (8)
